Trehalose biosynthesis in Alkalitalea saponilacus

Class: Glycan biosynthesis. Proteins placed by automatic annotation (unreviewed entries).

Other members. Genes: SAMN03080601_01532 (A0A1T5F8T2)
